# Cationic antimicrobial peptide (CAMP) resistance - Mycobacteroides salmoniphilum
KEGG pathway msal01503
Organism: Mycobacteroides salmoniphilum (Prokaryotes > Bacteria > Actinomycetota > Mycobacteroides)
Derived from the reference map by orthology, which does not show that the pathway is active here.
Class: Human Diseases > Drug resistance: antimicrobial

## Genes
- DSM43276_00268: N-acetylmuramoyl-l-alanine amidase I [K01448; EC 3.5.1.28]
- lytC_1 (DSM43276_00537): N-acetylmuramoyl-L-alanine amidase LytC precursor [K01448; EC 3.5.1.28]
- lytC_2 (DSM43276_04673): N-acetylmuramoyl-L-alanine amidase LytC precursor [K01448; EC 3.5.1.28]
- degP1 (DSM43276_01225): putative periplasmic serine endoprotease DegP-like precursor [K04771; EC 3.4.21.107]
- ppiA (DSM43276_00020): Peptidyl-prolyl cis-trans isomerase [K03767; EC 5.2.1.8]
